Pathway: Terpenoid backbone biosynthesis - Thiomonas arsenitoxydans
KEGG pathway thi00900
Organism: Thiomonas arsenitoxydans (Prokaryotes > Bacteria > Betaproteobacteria > Thiomonas)
The steps and any description are KEGG's general ones. This genome's genes are matched to them by orthology.
Class: Metabolism > Metabolism of terpenoids and polyketides

Terpenoids, also known as isoprenoids, are a large class of natural products consisting of isoprene (C5) units. There are two biosynthetic pathways, the mevalonate pathway and the non-mevalonate pathway or the MEP/DOXP pathway, for the terpenoid building blocks: isopentenyl diphosphate (IPP) and dimethylallyl diphosphate (DMAPP). The action of prenyltransferases then generates higher-order building blocks: geranyl diphosphate (GPP), farsenyl diphosphate (FPP), and geranylgeranyl diphosphate (GGPP), which are the precursors of monoterpenoids (C10), sesquiterpenoids (C15), and diterpenoids (C20), respectively. Condensation of these building blocks gives rise to the precursors of sterols (C30) and carotenoids (C40). The MEP/DOXP pathway is absent in higher animals and fungi, but in green plants the MEP/DOXP and mevalonate pathways co-exist in separate cellular compartments. The MEP/DOXP pathway, operating in the plastids, is responsible for the formation of essential oil monoterpenes and linalyl acetate, some sesquiterpenes, diterpenes, and carotenoids and phytol. The mevalonate pathway, operating in the cytosol, gives rise to triterpenes, sterols, and most sesquiterpenes.

C5 isoprenoid biosynthesis, non-mevalonate pathway (module M00096, partly present)
Step 1: D-Glyceraldehyde 3-phosphate + Pyruvate <=> 1-Deoxy-D-xylulose 5-phosphate. Pyruvate + D-Glyceraldehyde 3-phosphate <=> 1-Deoxy-D-xylulose 5-phosphate + CO2 (R05636, EC 2.2.1.7). Catalysed by 1-deoxy-D-xylulose-5-phosphate synthase: dxs (THI_1790).
Step 2: 1-Deoxy-D-xylulose 5-phosphate => 2-C-Methyl-D-erythritol 4-phosphate. 2-C-Methyl-D-erythritol 4-phosphate + NADP+ <=> 1-Deoxy-D-xylulose 5-phosphate + NADPH + H+ (R05688, EC 1.1.1.267). Catalysed by 1-deoxy-D-xylulose-5-phosphate reductoisomerase: dxr (THI_2466).
Step 3: 2-C-Methyl-D-erythritol 4-phosphate => 4-(Cytidine 5'-diphospho)-2-C-methyl-D-erythritol. 2-C-Methyl-D-erythritol 4-phosphate + CTP <=> 4-(Cytidine 5'-diphospho)-2-C-methyl-D-erythritol + Diphosphate (R05633, EC 2.7.7.60). Catalysed by 2-C-methyl-D-erythritol 4-phosphate cytidylyltransferase: THI_2108.
Step 4: 4-(Cytidine 5'-diphospho)-2-C-methyl-D-erythritol => 2-Phospho-4-(cytidine 5'-diphospho)-2-C-methyl-D-erythritol. 4-(Cytidine 5'-diphospho)-2-C-methyl-D-erythritol + ATP <=> 2-Phospho-4-(cytidine 5'-diphospho)-2-C-methyl-D-erythritol + ADP (R05634, EC 2.7.1.148). Catalysed by 4-diphosphocytidyl-2-C-methyl-D-erythritol kinase: THI_0382.
Step 5: 2-Phospho-4-(cytidine 5'-diphospho)-2-C-methyl-D-erythritol => 2-C-Methyl-D-erythritol 2,4-cyclodiphosphate. 2-Phospho-4-(cytidine 5'-diphospho)-2-C-methyl-D-erythritol <=> 2-C-Methyl-D-erythritol 2,4-cyclodiphosphate + CMP (R05637, EC 4.6.1.12). Catalysed by 2-C-methyl-D-erythritol 2,4-cyclodiphosphate synthase: ispF (THI_2107).
Step 6: 2-C-Methyl-D-erythritol 2,4-cyclodiphosphate => 1-Hydroxy-2-methyl-2-butenyl 4-diphosphate. 2-C-Methyl-D-erythritol 2,4-cyclodiphosphate + 2 Reduced ferredoxin <=> 1-Hydroxy-2-methyl-2-butenyl 4-diphosphate + H2O + 2 Oxidized ferredoxin (R08689, EC 1.17.7.1). Catalysed by (E)-4-hydroxy-3-methylbut-2-enyl-diphosphate synthase: ispG (THI_2198). Alternatively: 1-Hydroxy-2-methyl-2-butenyl 4-diphosphate + H2O + Oxidized flavodoxin <=> 2-C-Methyl-D-erythritol 2,4-cyclodiphosphate + Reduced flavodoxin (R10859, EC 1.17.7.3). Catalysed by (E)-4-hydroxy-3-methylbut-2-enyl-diphosphate synthase: ispG.
Step 7: 1-Hydroxy-2-methyl-2-butenyl 4-diphosphate => Isopentenyl diphosphate. 1-Hydroxy-2-methyl-2-butenyl 4-diphosphate + 2 Reduced ferredoxin + 2 H+ <=> Isopentenyl diphosphate + 2 Oxidized ferredoxin + H2O (R05884, EC 1.17.7.4). Catalysed by 4-hydroxy-3-methylbut-2-en-1-yl diphosphate reductase: ispH (THI_2033).
Step 8: Isopentenyl diphosphate <=> Dimethylallyl diphosphate. Reaction R01123. No gene is listed for this step.

C10-C20 isoprenoid biosynthesis, bacteria (module M00364, partly present)
Step 1: Dimethylallyl diphosphate + Isopentenyl diphosphate => Geranyl diphosphate. Dimethylallyl diphosphate + Isopentenyl diphosphate <=> Diphosphate + Geranyl diphosphate (R01658, EC 2.5.1.1). Catalysed by farnesyl diphosphate synthase: ispA (THI_1788).
Step 2: Geranyl diphosphate + Isopentenyl diphosphate => trans,trans-Farnesyl diphosphate. Geranyl diphosphate + Isopentenyl diphosphate <=> Diphosphate + trans,trans-Farnesyl diphosphate (R02003, EC 2.5.1.10). Catalysed by farnesyl diphosphate synthase: ispA.
Step 3: trans,trans-Farnesyl diphosphate + Isopentenyl diphosphate => Geranylgeranyl diphosphate. Reaction R02061. No gene is listed for this step.

Further reactions
  Acetyl-CoA <=> Acetoacetyl-CoA. 2 Acetyl-CoA <=> CoA + Acetoacetyl-CoA (R00238, EC 2.3.1.9). Catalysed by acetyl-CoA C-acetyltransferase: phbA1 (THI_1641), phbA2 (THI_3278).
  trans-Anhydromevalonate 5-phosphate => Isopentenyl phosphate. trans-Anhydromevalonate 5-phosphate <=> Isopentenyl phosphate + CO2 (R12895, EC 4.1.1.126). Catalysed by flavin prenyltransferase: ubiX (THI_3034).
  1-Hydroxy-2-methyl-2-butenyl 4-diphosphate => Dimethylallyl diphosphate. Dimethylallyl diphosphate + 2 Oxidized ferredoxin + H2O <=> 1-Hydroxy-2-methyl-2-butenyl 4-diphosphate + 2 Reduced ferredoxin + 2 H+ (R08210, EC 1.17.7.4). Catalysed by 4-hydroxy-3-methylbut-2-en-1-yl diphosphate reductase: ispH.
  trans,trans-Farnesyl diphosphate => di-trans,poly-cis-Undecaprenyl diphosphate. trans,trans-Farnesyl diphosphate + 8 Isopentenyl diphosphate <=> di-trans,poly-cis-Undecaprenyl diphosphate + 8 Diphosphate (R06447, EC 2.5.1.31). Catalysed by undecaprenyl diphosphate synthase: uppS (THI_2468).
  trans,trans-Farnesyl diphosphate => all-trans-Octaprenyl diphosphate. trans,trans-Farnesyl diphosphate + 5 Isopentenyl diphosphate <=> all-trans-Octaprenyl diphosphate + 5 Diphosphate (R09248, EC 2.5.1.90). Catalysed by octaprenyl-diphosphate synthase: ispB (THI_0632).
  S-Farnesyl protein => Protein C-terminal S-farnesyl-L-cysteine. S-Farnesyl protein + H2O <=> Protein C-terminal S-farnesyl-L-cysteine + Peptide (R09845, EC 3.4.24.84). Catalysed by STE24 endopeptidase: THI_1192.

Compounds on the reference map, across all species
Pyruvate; Acetyl-CoA; D-Glyceraldehyde 3-phosphate; Isopentenyl diphosphate; Dimethylallyl diphosphate; Acetoacetyl-CoA; Geranyl diphosphate; Geranylgeranyl diphosphate; (S)-3-Hydroxy-3-methylglutaryl-CoA; (R)-Mevalonate; trans,trans-Farnesyl diphosphate; (R)-5-Phosphomevalonate; (2E,6E)-Farnesol; (R)-5-Diphosphomevalonate; all-trans-Hexaprenyl diphosphate; cis-1,4-Polyisoprene; 2-trans,6-trans-Farnesal; all-trans-Nonaprenyl diphosphate; all-trans-Octaprenyl diphosphate; all-trans-Heptaprenyl diphosphate; Protein C-terminal S-farnesyl-L-cysteine; di-trans,poly-cis-Undecaprenyl diphosphate; Protein C-terminal S-farnesyl-L-cysteine methyl ester; Phytyl diphosphate; ditrans,polycis-Polyprenyl diphosphate; Polyprenol; 2-C-Methyl-D-erythritol 4-phosphate; 4-(Cytidine 5'-diphospho)-2-C-methyl-D-erythritol; 2-Phospho-4-(cytidine 5'-diphospho)-2-C-methyl-D-erythritol; 1-Deoxy-D-xylulose 5-phosphate; 2-C-Methyl-D-erythritol 2,4-cyclodiphosphate; 1-Hydroxy-2-methyl-2-butenyl 4-diphosphate; Isoprene; 2-cis,6-trans-Farnesyl diphosphate; all-trans-Decaprenyl diphosphate; trans,octacis-Decaprenyl diphosphate; Farnesylcysteine; 2-cis,6-cis-Farnesyl diphosphate; tritrans,heptacis-Undecaprenyl diphosphate; trans,polycis-Polyprenyl diphosphate; S-Farnesyl protein; trans,trans-Farnesyl phosphate; Isopentenyl phosphate; (R)-Mevalonate 3-phosphate; (R)-Mevalonate 3,5-bisphosphate; trans-Anhydromevalonate 5-phosphate

Related pathways
  Glycolysis / Gluconeogenesis; Ubiquinone and other terpenoid-quinone biosynthesis; Cysteine and methionine metabolism; Carotenoid biosynthesis
